Protein export - Methylacidiphilum infernorum
KEGG pathway min03060
Organism: Methylacidiphilum infernorum (Prokaryotes > Bacteria > Verrucomicrobiota > Methylacidiphilum)
Projected from a reference pathway through KEGG orthologs, so not all of it need apply to this organism.
Class: Genetic Information Processing > Folding, sorting and degradation

## Genes
* secY (Minf_0702): Preprotein translocase subunit SecY [K03076]
* secE (Minf_0798): Preprotein translocase subunit SecE [K03073]
* secG (Minf_1030): Preprotein translocase subunit SecG [K03075]
* secD (Minf_1936): Preprotein translocase subunit SecD [K12257]
* yajC (Minf_1937): Preprotein translocase subunit YajC [K03210]
* yidC (Minf_0926): Preprotein translocase subunit YidC [K03217]
* secA (Minf_1559): Preprotein translocase subunit SecA (ATPase, RNA helicase) [K03070; EC 7.4.2.8]
* ffh (Minf_1277): Signal recognition particle GTPase [K03106; EC 3.6.5.4]
* Minf_R043: Bacterial signal recognition particle RNA [K01983]
* ftsY (Minf_1661): Signal recognition particle GTPase FtsY [K03110]
* tatC (Minf_0836): Sec-independent protein secretion pathway component TatC [K03118]
* lepB (Minf_0378): Signal peptidase I [K03100; EC 3.4.21.89]
* lspA (Minf_0005): Lipoprotein signal peptidase [K03101; EC 3.4.23.36]
